Organism: Strongylocentrotus purpuratus. Proteins placed by automatic annotation (unreviewed entries).

Member: aldose 1-epimerase (EC 5.1.3.3). Genes: LOC755969 (A0A7M7PR52), LOC589863 (A0A7M7T4Z5)
  alpha-D-glucose = beta-D-glucose [RHEA:10264]
  alpha-D-galactose = beta-D-galactose [RHEA:28675]
Member: hexokinase (EC 2.7.1.1); glucokinase (EC 2.7.1.2). Genes: LOC594105 (A0A7M7NTU1), LOC581884 (A0A7M7TGK6)
  D-glucose + ATP = D-glucose 6-phosphate + ADP + H(+) [RHEA:17825]
  a D-hexose + ATP = a D-hexose 6-phosphate + ADP + H(+) [RHEA:22740]
  D-fructose + ATP = D-fructose 6-phosphate + ADP + H(+) [RHEA:16125]

Pathway: hexose metabolism (carbohydrate metabolism) in Strongylocentrotus purpuratus.
